DUMP biosynthesis in Halorubrum tebenquichense DSM 14210

Class: Pyrimidine metabolism. Proteins placed by automatic annotation (unreviewed entries).

Sub-pathway: dUMP from dCTP (dUTP route)
Step 1 of 2: dCTP deaminase (EC 3.5.4.13). Genes: dcd (C472_15869, M0DBE0)
  dCTP + H2O + H(+) = dUTP + NH4(+) [RHEA:22680]
